# Protein homeostasis > ubiquitin-proteasome system > ubiquitin-fold protein conjugation > RUB/NEDD8 conjugation (neddylation) > RUB ligase E3 activities > RUB ligase E3 protein (DCN1)

Organism: Vanilla planifolia
Source: MapMan bin assignment (PLAZA 5.0)

Genes assigned to this bin (1):
- HPP92_020395

Identifier: 19.2.2.3.4.2
Parent bin: Protein homeostasis > ubiquitin-proteasome system > ubiquitin-fold protein conjugation > RUB/NEDD8 conjugation (neddylation) > RUB ligase E3 activities
